Pathway: Amino sugar and nucleotide sugar metabolism - Cyclonatronum proteinivorum
KEGG pathway cprv00520
Organism: Cyclonatronum proteinivorum (Prokaryotes > Bacteria > Balneolota > Cyclonatronum)
Projected from a reference pathway through KEGG orthologs, so not all of it need apply to this organism.
Class: Metabolism > Glycan biosynthesis and metabolism

## GDP-Man biosynthesis, Fru-6P => GDP-Man (module M01000, complete in this genome)
1) D-Fructose 6-phosphate <=> D-Mannose 6-phosphate. D-Mannose 6-phosphate <=> D-Fructose 6-phosphate (R00772, EC 5.3.1.8). Catalysed by mannose-6-phosphate isomerase: CYPRO_2061; glucose/mannose-6-phosphate isomerase: CYPRO_2710.
2) D-Mannose 6-phosphate <=> D-Mannose 1-phosphate (R01818, EC 5.4.2.8). Catalysed by phosphomannomutase: CYPRO_0896.
3) D-Mannose 1-phosphate <=> GDP-mannose. GTP + D-Mannose 1-phosphate <=> Diphosphate + GDP-mannose (R00885, EC 2.7.7.13). Catalysed by mannose-1-phosphate guanylyltransferase: CYPRO_2799.

## UDP-GlcA/GalA biosynthesis, UDP-Glc => UDP-GlcA => UDP-GalA (module M00999, complete in this genome)
1) UDP-glucose => UDP-glucuronate. UDP-glucose + H2O + 2 NAD+ <=> UDP-glucuronate + 2 NADH + 2 H+ (R00286, EC 1.1.1.22). Catalysed by UDPglucose 6-dehydrogenase: CYPRO_2411.
2) UDP-glucuronate <=> UDP-D-galacturonate (R01385, EC 5.1.3.6). Catalysed by UDP-glucuronate 4-epimerase: CYPRO_1157.

## UDP-MurNAc biosynthesis, Fru-6P => UDP-MurNAc (module M00995, partly present)
1) D-Fructose 6-phosphate => D-Glucosamine 6-phosphate. L-Glutamine + D-Fructose 6-phosphate <=> L-Glutamate + D-Glucosamine 6-phosphate (R00768, EC 2.6.1.16). Catalysed by glutamine---fructose-6-phosphate transaminase (isomerizing): CYPRO_0247.
2) D-Glucosamine 6-phosphate <=> alpha-D-Glucosamine 1-phosphate. Reaction R02060. No gene is listed for this step.
3) alpha-D-Glucosamine 1-phosphate => N-Acetyl-alpha-D-glucosamine 1-phosphate. Reaction R05332. No gene is listed for this step.
4) N-Acetyl-alpha-D-glucosamine 1-phosphate => UDP-N-acetyl-alpha-D-glucosamine. Reaction R00416. No gene is listed for this step.
5) UDP-N-acetyl-alpha-D-glucosamine => UDP-N-acetyl-3-(1-carboxyvinyl)-D-glucosamine. Phosphoenolpyruvate + UDP-N-acetyl-alpha-D-glucosamine <=> UDP-N-acetyl-3-(1-carboxyvinyl)-D-glucosamine + Orthophosphate (R00660, EC 2.5.1.7). Catalysed by UDP-N-acetylglucosamine 1-carboxyvinyltransferase: CYPRO_2264.
6) UDP-N-acetyl-3-(1-carboxyvinyl)-D-glucosamine => UDP-N-acetylmuramate. UDP-N-acetylmuramate + NAD+ <=> UDP-N-acetyl-3-(1-carboxyvinyl)-D-glucosamine + NADH + H+ (R03191, EC 1.3.1.98). Catalysed by UDP-N-acetylmuramate dehydrogenase: CYPRO_2306. Alternatively: UDP-N-acetylmuramate + NADP+ <=> UDP-N-acetyl-3-(1-carboxyvinyl)-D-glucosamine + NADPH + H+ (R03192, EC 1.3.1.98). Catalysed by UDP-N-acetylmuramate dehydrogenase: CYPRO_2306.

## UDP-Glc biosynthesis, Glc => UDP-Glc (module M00549, partly present)
1) alpha-D-Glucose => alpha-D-Glucose 6-phosphate. ATP + alpha-D-Glucose <=> ADP + alpha-D-Glucose 6-phosphate (R01786, EC 2.7.1.2). Catalysed by glucokinase: CYPRO_0765. Alternatively: Polyphosphate + alpha-D-Glucose <=> Polyphosphate + alpha-D-Glucose 6-phosphate (R02189, EC 2.7.1.63). Catalysed by polyphosphate glucokinase: CYPRO_0632.
2) alpha-D-Glucose 6-phosphate <=> D-Glucose 1-phosphate. D-Glucose 1-phosphate <=> alpha-D-Glucose 6-phosphate (R00959, EC 5.4.2.2). Catalysed by phosphoglucomutase: CYPRO_1891.
3) D-Glucose 1-phosphate <=> UDP-glucose. Reaction R00289. No gene is listed for this step.

## Further reactions
1,6-Anhydro-N-acetyl-beta-muramate => N-Acetylmuramic acid 6-phosphate. ATP + 1,6-Anhydro-N-acetyl-beta-muramate + H2O <=> ADP + N-Acetylmuramic acid 6-phosphate (R12755, EC 2.7.1.170). Catalysed by anhydro-N-acetylmuramic acid kinase: CYPRO_1398.
UDP-glucose <=> UDP-alpha-D-galactose (R00291, EC 5.1.3.2). Catalysed by UDP-glucose 4-epimerase: CYPRO_2453, CYPRO_1991.
UDP-N-acetyl-alpha-D-glucosamine <=> UDP-N-acetyl-D-mannosamine (R00420, EC 5.1.3.14). Catalysed by UDP-N-acetylglucosamine 2-epimerase (non-hydrolysing): CYPRO_0446.
Chitobiose => N-Acetyl-D-glucosamine. Chitobiose + H2O <=> 2 N-Acetyl-D-glucosamine (R00022, EC 3.2.1.52). Catalysed by beta-N-acetylhexosaminidase: CYPRO_2762, CYPRO_2013.
N-Acetylmuramic acid 6-phosphate <=> N-Acetyl-D-glucosamine 6-phosphate. (R)-Lactate + N-Acetyl-D-glucosamine 6-phosphate <=> N-Acetylmuramic acid 6-phosphate + H2O (R08555, EC 4.2.1.126). Catalysed by N-acetylmuramic acid 6-phosphate etherase: CYPRO_2096.
alpha-D-Glucose 6-phosphate <=> beta-D-Fructose 6-phosphate (R02740, EC 5.3.1.9). Catalysed by glucose-6-phosphate isomerase: CYPRO_2286; glucose/mannose-6-phosphate isomerase: CYPRO_2710.
alpha-D-Glucose 6-phosphate <=> D-Fructose 6-phosphate (R13199, EC 5.3.1.9). Catalysed by glucose-6-phosphate isomerase: CYPRO_2286; glucose/mannose-6-phosphate isomerase: CYPRO_2710.
D-Glucose 1-phosphate <=> ADP-glucose. ATP + D-Glucose 1-phosphate <=> Diphosphate + ADP-glucose (R00948, EC 2.7.7.27). Catalysed by glucose-1-phosphate adenylyltransferase: CYPRO_1192.
GDP-mannose <=> GDP-L-galactose (R00889, EC 5.1.3.18). Catalysed by GDP-D-mannose 3', 5'-epimerase: CYPRO_2424.
GDP-mannose <=> GDP-L-gulose (R07672, EC 5.1.3.18). Catalysed by GDP-D-mannose 3', 5'-epimerase: CYPRO_2424.
GDP-L-fucose <=> GDP-4-dehydro-6-deoxy-D-mannose. GDP-L-fucose + NADP+ <=> GDP-4-dehydro-6-deoxy-D-mannose + NADPH + H+ (R05692, EC 1.1.1.271). Catalysed by GDP-L-fucose synthase: CYPRO_2408.
D-Fructose => D-Fructose 6-phosphate. ATP + D-Fructose <=> ADP + D-Fructose 6-phosphate (R00760, EC 2.7.1.4). Catalysed by fructokinase: CYPRO_2347.

## Other genes on the map
CYPRO_3324: UDP-N-acetyl-2-amino-2-deoxyglucuronate dehydrogenase [K13016; EC 1.1.1.335]
CYPRO_3323: UDP-2-acetamido-3-amino-2,3-dideoxy-glucuronate N-acetyltransferase [K13018; EC 2.3.1.201]
CYPRO_2717: UDP-GlcNAc3NAcA epimerase [K13019; EC 5.1.3.23]
CYPRO_2467: UDP-N-acetyl-D-galactosamine dehydrogenase [K02474; EC 1.1.1.136, 1.1.1.-]

## Modules complete in this genome
UDP-GlcA/GalA biosynthesis, UDP-Glc => UDP-GlcA => UDP-GalA (M00999)
GDP-Man biosynthesis, Fru-6P => GDP-Man (M01000)
